# RNA biosynthesis > transcriptional regulation > transcription factor (DPB3)

Organism: Physcomitrium patens
Source: MapMan bin assignment (PLAZA 5.0)

Genes assigned to this bin (1):
- LOC112294150 (DNA polymerase epsilon subunit C)

Identifier: 15.5.48
Parent bin: RNA biosynthesis > transcriptional regulation
